Lysine degradation - Alicyclobacillus fastidiosus
KEGG pathway afas00310
Organism: Alicyclobacillus fastidiosus (Prokaryotes > Bacteria > Bacilli > Alicyclobacillus)
The steps and any description are KEGG's general ones. This genome's genes are matched to them by orthology.
Class: Metabolism > Amino acid metabolism

Reactions
5-Aminopentanoate <=> 5-Oxopentanoate. 5-Aminopentanoate + 2-Oxoglutarate <=> 5-Oxopentanoate + L-Glutamate (R02274, EC 2.6.1.48). Catalysed by 4-aminobutyrate aminotransferase / (S)-3-amino-2-methylpropionate transaminase / 5-aminovalerate transaminase: gabT (NZD89_19710).
5-Oxopentanoate <=> Glutarate. 5-Oxopentanoate + NAD+ + H2O <=> Glutarate + NADH + H+ (R02401, EC 1.2.1.20). Catalysed by succinate-semialdehyde dehydrogenase / glutarate-semialdehyde dehydrogenase: NZD89_06545, NZD89_23310.
Acetoacetyl-CoA => Acetyl-CoA. 2 Acetyl-CoA <=> CoA + Acetoacetyl-CoA (R00238, EC 2.3.1.9). Catalysed by acetyl-CoA C-acetyltransferase: NZD89_19945, NZD89_27350.
[Dihydrolipoyllysine-residue succinyltransferase] S-glutaryldihydrolipoyllysine => Glutaryl-CoA. Glutaryl-CoA + Enzyme N6-(dihydrolipoyl)lysine <=> CoA + [Dihydrolipoyllysine-residue succinyltransferase] S-glutaryldihydrolipoyllysine (R02571, EC 2.3.1.61). Catalysed by 2-oxoglutarate dehydrogenase E2 component (dihydrolipoamide succinyltransferase): odhB (NZD89_09600).
Enzyme N6-(dihydrolipoyl)lysine => Enzyme N6-(lipoyl)lysine. Enzyme N6-(dihydrolipoyl)lysine + NAD+ <=> Enzyme N6-(lipoyl)lysine + NADH + H+ (R07618, EC 1.8.1.4). Catalysed by dihydrolipoyl dehydrogenase: lpdA (NZD89_24010), lpdA (NZD89_25555).
D-Lysine <=> 6-Amino-2-oxohexanoate. D-Lysine + 2-Oxo acid <=> 6-Amino-2-oxohexanoate + D-Amino acid (R02851, EC 2.6.1.21). Catalysed by D-alanine transaminase: NZD89_21260.
4-Trimethylammoniobutanal => 4-Trimethylammoniobutanoate. 4-Trimethylammoniobutanal + NAD+ + H2O <=> 4-Trimethylammoniobutanoate + NADH + H+ (R03283, EC 1.2.1.3). Catalysed by aldehyde dehydrogenase (NAD+): NZD89_04505, NZD89_12290.
